L-phenylalanine degradation III in Pylaiella littoralis
Subsystem of phaeogem Pylaiella littoralis, a genome-scale metabolic model of Pylaiella littoralis. It holds 3 reactions and 14 genes.

reaction | equation | compartment | EC | gene rule | PMID
2.6.1.58-RXN: L-Phenylalanine(L-histidine):pyruvate aminotransferase | L-phenylalanine + pyruvate <=> 3-phenyl-2-oxopropanoate + L-alanine | cytosol | - | P_littoralis_Contig72_59_1 | -
RXN-10814: L-Phenylalanine:2-oxoglutarate aminotransferase | L-phenylalanine + 2-oxoglutarate <=> 3-phenyl-2-oxopropanoate + L-glutamate | cytosol | - | (P_littoralis_Contig159_52_1) or (P_littoralis_Contig239_5_1) or (P_littoralis_Contig1455_8_1) or (P_littoralis_Contig97_93_2) or (P_littoralis_Contig116_118_4) | -
RXN-7700: Phenylethylalcohol:NAD+ oxidoreductase | 2-phenylethanol + NAD+ <=> H+ + phenylacetaldehyde + NADH | cytosol | - | (P_littoralis_Contig421_1_1 and P_littoralis_Contig263_90_1) or (P_littoralis_Contig270_70_1) or (P_littoralis_Contig428_19_2) or (P_littoralis_Contig353_9_2) or (P_littoralis_Contig263_90_1) or (P_littoralis_Contig421_1_1) or (P_littoralis_Contig99_40_1) or (P_littoralis_Contig55_35_1) or (P_littoralis_Contig9_150_3) | -